Organism: Roseinatronobacter bogoriensis subsp. barguzinensis. Proteins placed by automatic annotation (unreviewed entries).

Sub-pathway: S-adenosyl-L-methionine from L-methionine
Step 1 of 1: methionine adenosyltransferase (EC 2.5.1.6). Genes: metK (BG454_15760, A0A2K8KGH8)
  L-methionine + ATP + H2O = S-adenosyl-L-methionine + phosphate + diphosphate [RHEA:21080]

Pathway: S-adenosyl-L-methionine biosynthesis (amino-acid biosynthesis) in Roseinatronobacter bogoriensis subsp. barguzinensis.
